L-lysine biosynthesis via DAP pathway in Vibrio aquimaris

Class: Amino-acid biosynthesis. Proteins placed by automatic annotation (unreviewed entries).

Sub-pathway: (S)-tetrahydrodipicolinate from L-aspartate
Step 1 of 4: aspartate kinase (EC 2.7.2.4). Genes: lysC1 (FIV01_01685, A0A5P9CI04), lysC2 (FIV01_12675, A0A5P9CMT9)
  L-aspartate + ATP = 4-phospho-L-aspartate + ADP [RHEA:23776]
Step 1 of 4: aspartate kinase (EC 2.7.2.4); homoserine dehydrogenase (EC 1.1.1.3). Genes: metL (FIV01_00970, A0A5P9CFK0)
  L-aspartate + ATP = 4-phospho-L-aspartate + ADP [RHEA:23776]
  L-homoserine + NAD(+) = L-aspartate 4-semialdehyde + NADH + H(+) [RHEA:15757]
  L-homoserine + NADP(+) = L-aspartate 4-semialdehyde + NADPH + H(+) [RHEA:15761]
Step 1 of 4: aspartate kinase (EC 2.7.2.4); homoserine dehydrogenase (EC 1.1.1.3). Genes: thrA (FIV01_02520, A0A5P9CG81)
  L-aspartate + ATP = 4-phospho-L-aspartate + ADP [RHEA:23776]
  L-homoserine + NADP(+) = L-aspartate 4-semialdehyde + NADPH + H(+) [RHEA:15761]
  L-homoserine + NAD(+) = L-aspartate 4-semialdehyde + NADH + H(+) [RHEA:15757]
Step 2 of 4: aspartate-semialdehyde dehydrogenase (EC 1.2.1.11). Genes: asd1 (FIV01_05050, A0A5P9CJA2), asd2 (FIV01_10540, A0A5P9CM95)
  L-aspartate 4-semialdehyde + phosphate + NADP(+) = 4-phospho-L-aspartate + NADPH + H(+) [RHEA:24284]
Step 3 of 4: 4-hydroxy-tetrahydrodipicolinate synthase (EC 4.3.3.7). Genes: dapA1 (FIV01_04180, A0A5P9CH19)
  L-aspartate 4-semialdehyde + pyruvate = (2S,4S)-4-hydroxy-2,3,4,5-tetrahydrodipicolinate + H2O + H(+) [RHEA:34171]
Step 4 of 4: 4-hydroxy-tetrahydrodipicolinate reductase (EC 1.17.1.8). Genes: dapB (FIV01_11740, A0A5P9CMC9)
  (S)-2,3,4,5-tetrahydrodipicolinate + NADP(+) + H2O = (2S,4S)-4-hydroxy-2,3,4,5-tetrahydrodipicolinate + NADPH + H(+) [RHEA:35331]
  (S)-2,3,4,5-tetrahydrodipicolinate + NAD(+) + H2O = (2S,4S)-4-hydroxy-2,3,4,5-tetrahydrodipicolinate + NADH + H(+) [RHEA:35323]

Sub-pathway: LL-2,6-diaminopimelate from (S)-tetrahydrodipicolinate (succinylase route)
Step 1 of 3: 2,3,4,5-tetrahydropyridine-2,6-dicarboxylate N-succinyltransferase (EC 2.3.1.117). Genes: dapD (FIV01_02930, A0A5P9CGN0)
  (S)-2,3,4,5-tetrahydrodipicolinate + succinyl-CoA + H2O = (S)-2-succinylamino-6-oxoheptanedioate + CoA [RHEA:17325]
Step 3 of 3: succinyl-diaminopimelate desuccinylase (EC 3.5.1.18). Genes: dapE (FIV01_10765, A0A5P9CMU7)
  N-succinyl-(2S,6S)-2,6-diaminopimelate + H2O = (2S,6S)-2,6-diaminopimelate + succinate [RHEA:22608]

Sub-pathway: DL-2,6-diaminopimelate from LL-2,6-diaminopimelate
Step 1 of 1: diaminopimelate epimerase (EC 5.1.1.7). Genes: dapF (FIV01_13930, A0A5P9CMQ1)
  (2S,6S)-2,6-diaminopimelate = meso-2,6-diaminopimelate [RHEA:15393]

Sub-pathway: L-lysine from DL-2,6-diaminopimelate
Step 1 of 1: diaminopimelate decarboxylase (EC 4.1.1.20). Genes: lysA (FIV01_13935, A0A5P9CNF7)
  meso-2,6-diaminopimelate + H(+) = L-lysine + CO2 [RHEA:15101]
